MapMan bin: Cytoskeleton organisation > microtubular network > microtubule Tubulin heterodimer formation > Augmin gamma-Tubulin Ring Complex recruiting complex > component AUG1
Species: Punica granatum
Database: MapMan bin assignment (PLAZA 5.0)
Identifier: 20.1.2.2.1
Parent bin: Cytoskeleton organisation > microtubular network > microtubule Tubulin heterodimer formation > Augmin gamma-Tubulin Ring Complex recruiting complex

Genes assigned to this bin (1):
- PGR142G4280
